Klebsiella quasivariicola 2019-1434
===================================

Carbohydrate-active enzymes of this genome, by CAZy family (locus or protein name [GenBank protein]).
Taxonomy ID: 2026240
Lineage: cellular organisms; Bacteria; Pseudomonadati; Pseudomonadota; Gammaproteobacteria; Enterobacterales; Enterobacteriaceae; Klebsiella; Klebsiella pneumoniae complex
Glycoside Hydrolases (GH) in 68 proteins; GlycosylTransferases (GT) in 46 proteins; Polysaccharide Lyases (PL) in 1 proteins; Carbohydrate Esterases (CE) in 5 proteins; Carbohydrate-Binding Modules (CBM) in 12 proteins

GH1 (8): JQ819_006950 [XGT44842.1]; JQ819_018635 [XGT42013.1]; JQ819_008340 (AscB) [XGT45099.1]; JQ819_005750 [XGT44630.1]; JQ819_004745 [XGT44443.1]; JQ819_012255 [XGT45782.1]; JQ819_005835 [XGT44646.1]; JQ819_004090 (BglA) [XGT44326.1]
GH2 (1): JQ819_014050 [XGT41165.1]
GH3 (2): JQ819_017090 (NagZ) [XGT41723.1]; JQ819_008385 (BglX) [XGT45108.1]
GH4 (7): JQ819_024160 [XGT43012.1]; JQ819_000080 [XGT43585.1]; JQ819_025205 [XGT43206.1]; JQ819_015740 [XGT41475.1]; JQ819_000475 [XGT43654.1]; JQ819_013630 [XGT46018.1]; JQ819_015375 [XGT41405.1]
GH5+CBM35 (1): JQ819_005745 [XGT44629.1]
GH8 (1): JQ819_001250 (BcsZ) [XGT43797.1]
GH13 (4): JQ819_001040 [XGT43759.1]; JQ819_024150 (TreC) [XGT43010.1]; JQ819_009750 (AmyA) [XGT45345.1]; JQ819_012910 [XGT45899.1]
GH18 (1): JQ819_015910 [XGT41509.1]
GH20 (1): JQ819_024130 [XGT43006.1]
GH23 (7): JQ819_010365 (EmtA) [XGT45452.1]; JQ819_003830 (MltC) [XGT46043.1]; JQ819_024905 [XGT43150.1]; JQ819_025500 [XGT43262.1]; JQ819_017695 [XGT41834.1]; JQ819_023200 (SltY) [XGT42840.1]; JQ819_006630 (MltF) [XGT44782.1]
GH23+CBM50+CBM50 (1): JQ819_021840 (MltD) [XGT42591.1]
GH24 (3): JQ819_017655 [XGT41826.1]; JQ819_016375 [XGT46172.1]; JQ819_028655 [XGT46538.1]
GH31 (1): JQ819_000460 (YicI) [XGT43651.1]
GH32 (2): JQ819_004685 [XGT46054.1]; JQ819_020330 [XGT42310.1]
GH36 (1): JQ819_026770 [XGT43482.1]
GH37 (2): JQ819_010385 [XGT45456.1]; JQ819_001310 [XGT43809.1]
GH39 (1): JQ819_008670 [XGT45159.1]
GH42 (2): JQ819_024385 [XGT43055.1]; JQ819_020780 [XGT42392.1]
GH43 (1): JQ819_022535 [XGT42712.1]
GH43+CBM91 (1): JQ819_023880 [XGT42961.1]
GH53 (1): JQ819_020785 [XGT42393.1]
GH77 (1): JQ819_001735 (MalQ) [XGT43890.1]
GH78 (2): JQ819_012640 [XGT45853.1]; JQ819_012980 [XGT45911.1]
GH102 (1): JQ819_005205 (MltA) [XGT44528.1]
GH103 (2): JQ819_027865 (MltB) [XGT46447.1]; JQ819_005915 (MltB) [XGT44662.1]
GH104 (1): JQ819_016740 [XGT46174.1]
GH105 (1): JQ819_009910 [XGT45367.1]
GH186 (2): JQ819_012335 [XGT45797.1]; JQ819_017295 (MdoG) [XGT41760.1]
GHnc (3): JQ819_001045 [XGT43760.1]; JQ819_009495 [XGT45304.1]; JQ819_028050 [XGT46338.1]
GT2 (11): JQ819_008780 [XGT45181.1]; JQ819_000805 [XGT43714.1]; JQ819_000870 [XGT43727.1]; JQ819_008770 [XGT45179.1]; JQ819_001435 (ArnC) [XGT43833.1]; JQ819_000795 [XGT43712.1]; JQ819_010085 [XGT45401.1]; JQ819_025150 (PgaC) [XGT43196.1]; JQ819_008700 [XGT45165.1]; JQ819_017290 (MdoH) [XGT41759.1]; JQ819_008760 [XGT45177.1]
GT4 (6): JQ819_008665 [XGT45158.1]; JQ819_000810 [XGT43715.1]; JQ819_008765 [XGT45178.1]; JQ819_008690 [XGT45163.1]; JQ819_000815 [XGT43716.1]; JQ819_008675 [XGT45160.1]
GT5 (2): JQ819_027495 (GlgA) [XGT46402.1]; JQ819_001685 (GlgA) [XGT43880.1]
GT9 (5): JQ819_016050 [XGT46169.1]; JQ819_000820 (RfaQ) [XGT43717.1]; JQ819_000830 [XGT43719.1]; JQ819_000845 (RfaC) [XGT43722.1]; JQ819_000850 (RfaF) [XGT43723.1]
GT19 (1): JQ819_021995 (LpxB) [XGT42614.1]
GT20 (1): JQ819_009895 (OtsA) [XGT45364.1]
GT26 (1): JQ819_026285 (WecG) [XGT43394.1]
GT28 (1): JQ819_022635 (MurG) [XGT42732.1]
GT30 (1): JQ819_000800 (WaaA) [XGT43713.1]
GT35 (4): JQ819_001730 (MalP) [XGT43889.1]; JQ819_027500 (GlgP) [XGT46403.1]; JQ819_001690 (GlgP) [XGT43881.1]; JQ819_017620 [XGT41820.1]
GT51 (4): JQ819_006800 (PbpC) [XGT44816.1]; JQ819_002615 (MtgA) [XGT44058.1]; JQ819_022155 (MrcB) [XGT42645.1]; JQ819_001830 (MrcA) [XGT43909.1]
GT56 (1): JQ819_026295 [XGT43396.1]
GT73 (1): JQ819_000840 [XGT43721.1]
GT83 (1): JQ819_001450 (ArnT) [XGT43836.1]
GT111+GT8 (1): JQ819_008750 [XGT45175.1]
GT119 (2): JQ819_022640 (FtsW) [XGT42733.1]; JQ819_019560 (MrdB) [XGT42168.1]
GT120 (1): JQ819_026290 (WzyE) [XGT43395.1]
GT121 (1): JQ819_000835 [XGT43720.1]
PL22 (1): JQ819_004655 [XGT44427.1]
CE4 (1): JQ819_013195 (PuuE) [XGT45949.1]
CE4+GH153 (1): JQ819_025145 (PgaB) [XGT43195.1]
CE8 (1): JQ819_018935 [XGT42070.1]
CE9 (1): JQ819_019400 (NagA) [XGT42146.1]
CE11 (1): JQ819_022605 (LpxC) [XGT42726.1]
CBM34+GH13 (1): JQ819_021230 (MalZ) [XGT42478.1]
CBM41+CBM48+GH13 (1): JQ819_022175 (PulA) [XGT42648.1]
CBM48+GH13 (3): JQ819_027485 (GlgB) [XGT46400.1]; JQ819_001675 (GlgX) [XGT43878.1]; JQ819_001670 (GlgB) [XGT43877.1]
CBM50 (3): JQ819_005570 (NlpD) [XGT44598.1]; JQ819_004185 (ActS) [XGT44344.1]; JQ819_010000 (MepM) [XGT45384.1]